Organism: Cucumis sativus. Proteins placed by automatic annotation (unreviewed entries).

Sub-pathway: CTP from cytidine
Step 1 of 3: uridine/cytidine kinase (EC 2.7.1.48). Genes: Csa_7G195270 (A0A0A0K3N9)
  uridine + ATP = UMP + ADP + H(+) [RHEA:16825]
  cytidine + ATP = CMP + ADP + H(+) [RHEA:24674]
Step 1 of 3: uridine/cytidine kinase (EC 2.7.1.48). Genes: Csa_3G271320 (A0A0A0L9T1)
  cytidine + ATP = CMP + ADP + H(+) [RHEA:24674]
  uridine + ATP = UMP + ADP + H(+) [RHEA:16825]

Pathway: CTP biosynthesis via salvage pathway (pyrimidine metabolism) in Cucumis sativus.
